Sulfur relay system - Martelella lutilitoris
KEGG pathway mlut04122
Organism: Martelella lutilitoris (Prokaryotes > Bacteria > Alphaproteobacteria > Martelella)
Projected from a reference pathway through KEGG orthologs, so not all of it need apply to this organism.
Class: Genetic Information Processing > Folding, sorting and degradation

## Interactions and regulation (reference wiring, genes placed by orthology)
  JET14_11790 [iscS] activates sseA.
  JET14_11790 [iscS] activates JET14_02615 [tusA].
  moaD activates JET14_12400 [MOCS2B].

## Genes
  JET14_11790: cysteine desulfurase [K04487; EC 2.8.1.7]
  sseA (JET14_10890): 3-mercaptopyruvate sulfurtransferase [K01011; EC 2.8.1.1, 2.8.1.2]
  JET14_02615: sulfurtransferase TusA family protein [K04085; EC 2.8.1.-]
  mnmA (JET14_13940): tRNA 2-thiouridine(34) synthase MnmA [K00566; EC 2.8.1.13]
  JET14_12400: molybdenum cofactor biosynthesis protein MoaE [K03635; EC 2.8.1.12]
  moaA (JET14_02680): GTP 3',8-cyclase MoaA [K03639; EC 4.1.99.22]
  moaA (JET14_14805): GTP 3',8-cyclase MoaA [K03639; EC 4.1.99.22]
  moaD (JET14_12395): molybdopterin converting factor subunit 1 [K03636]
  moaC (JET14_09890): cyclic pyranopterin monophosphate synthase MoaC [K03637; EC 4.6.1.17]
  mog (JET14_02685): molybdopterin adenylyltransferase [K03831; EC 2.7.7.75]
  moaB (JET14_01895): molybdenum cofactor biosynthesis protein B [K03638; EC 2.7.7.75]
